Asparagine degradation I

Organism: Brassica juncea
Source: Plant Reactome R-BJU-1119393; GO: obsolete L-asparagine catabolic process via L-aspartate (GO:0033345)

Inferred computationally, by protein orthology, from the curated rice pathway; names of forms and residue numbers follow that pathway's proteins.

Parent pathway: Amino acid catabolism

Steps in order:

(1) Asparaginase
Equation: H2O + L-Asn => L-Asp + NH3
Location: cytosol
Enzyme or catalyst: asparaginase, asparaginase activity (EC 3.5.1.1)
Where:
  L-Asn = L-asparagine zwitterion
  L-Asp = L-aspartate(1-)
  asparaginase = any of Homologues of L-asparaginase 4 precursor (LOC_OS04G58600.1), BjuB02g64350S, Homologues of asparaginase (LOC_Os03g40070), Homologues of asparaginase (LOC_Os04g55710)
  Homologues of L-asparaginase 4 precursor (LOC_OS04G58600.1) = any of BjuA09g70670S, BjuB08g27550S
  Homologues of asparaginase (LOC_Os03g40070) = any of BjuA10g25020S, BjuB02g43480S, BjuA10g25030S, BjuB08g57900S
  Homologues of asparaginase (LOC_Os04g55710) = any of BjuA01g08030S, BjuA05g28830S, BjuA05g28840S, BjuB01g10170S, BjuB07g44690S
Followed by: step 2
Leads on, in another pathway, to: Aspartate aminotransferase (in Aspartate biosynthesis I); Conversion of L-Glu to L-Asp (in Asparagine biosynthesis)

(2) Aspartate aminotransferase
Equation: L-Asp + 2OG => L-Glu + OA
Location: cytosol
Where:
  2OG = 2-oxoglutarate(2-)
  L-Glu = L-glutamate(1-)
  OA = oxaloacetate(2-)

Members (12): BjuA01g08030S, BjuA05g28830S, BjuA05g28840S, BjuA09g70670S, BjuA10g25020S, BjuA10g25030S, BjuB01g10170S, BjuB02g43480S, BjuB02g64350S, BjuB07g44690S, BjuB08g27550S, BjuB08g57900S